D-Amino acid metabolism - Sphingobium xenophagum
KEGG pathway shyd00470
Organism: Sphingobium xenophagum (Prokaryotes > Bacteria > Alphaproteobacteria > Sphingobium)
The steps and any description are KEGG's general ones. This genome's genes are matched to them by orthology.
Class: Metabolism > Metabolism of other amino acids

[Reactions]
2,5-Dioxopentanoate => 2-Oxoglutarate. 2,5-Dioxopentanoate + NADP+ + H2O <=> 2-Oxoglutarate + NADPH + H+ (R00264, EC 1.2.1.26). Catalysed by 2,5-dioxopentanoate dehydrogenase: CJD35_01690.
D-Arginine => 5-Guanidino-2-oxopentanoate. D-Arginine + Acceptor + H2O <=> 5-Guanidino-2-oxopentanoate + Ammonia + Reduced acceptor (R11018, EC 1.4.99.6). Catalysed by D-arginine dehydrogenase: CJD35_11070.
D-Ornithine <=> 5-Amino-2-oxopentanoic acid. D-Ornithine + 2-Oxo acid <=> 5-Amino-2-oxopentanoic acid + D-Amino acid (R02459, EC 2.6.1.21). Catalysed by D-alanine transaminase: CJD35_07335.
D-Arginine <=> 5-Guanidino-2-oxopentanoate. D-Arginine + 2-Oxo acid <=> 5-Guanidino-2-oxopentanoate + D-Amino acid (R02924, EC 2.6.1.21). Catalysed by D-alanine transaminase: CJD35_07335.
L-Alanine <=> D-Alanine (R00401, EC 5.1.1.1). Catalysed by alanine racemase: alr (CJD35_17525).
D-Alanine <=> Pyruvate. D-Alanine + 2-Oxoglutarate <=> Pyruvate + D-Glutamate (R01148, EC 2.6.1.21). Catalysed by D-alanine transaminase: CJD35_07335.
D-Alanine => D-Alanyl-D-alanine. ATP + 2 D-Alanine <=> ADP + Orthophosphate + D-Alanyl-D-alanine (R01150, EC 6.3.2.4). Catalysed by D-alanine-D-alanine ligase: CJD35_10465.
D-Alanine <=> Pyruvate. D-Amino acid + Pyruvate <=> 2-Oxo acid + D-Alanine (R01344, EC 2.6.1.21). Catalysed by D-alanine transaminase: CJD35_07335.
D-Glutamine => D-Glutamate. D-Glutamine + H2O <=> D-Glutamate + Ammonia (R01579, EC 3.5.1.2). Catalysed by glutaminase: CJD35_14090; phosphoribosylformylglycinamidine synthase subunit PurQ / glutaminase: CJD35_13890.
D-Glutamate => UDP-N-acetylmuramoyl-L-alanyl-D-glutamate. ATP + UDP-N-acetylmuramoyl-L-alanine + D-Glutamate <=> ADP + Orthophosphate + UDP-N-acetylmuramoyl-L-alanyl-D-glutamate (R02783, EC 6.3.2.9). Catalysed by UDP-N-acetylmuramoylalanine--D-glutamate ligase: murD (CJD35_10435).
N-Acetyl-D-glutamate <=> N-Acetyl-L-glutamate (R13097, EC 5.1.1.25). Catalysed by L-Ala-D/L-Glu epimerase / N-acetyl-D-glutamate racemase: CJD35_02465.
L-Glutamate <=> D-Glutamate (R00260, EC 5.1.1.3). Catalysed by glutamate racemase: CJD35_12890.
D-Phenylalanine => Phenylpyruvate. D-Phenylalanine + H2O + Quinone <=> Phenylpyruvate + Ammonia + Hydroquinone (R01374, EC 1.4.5.1). Catalysed by D-amino-acid dehydrogenase: CJD35_17530.
D-Phenylalanine <=> Phenylpyruvate. D-Phenylalanine + 2-Oxoglutarate <=> Phenylpyruvate + D-Glutamate (R01582, EC 2.6.1.21). Catalysed by D-alanine transaminase: CJD35_07335.
LL-2,6-Diaminoheptanedioate <=> meso-2,6-Diaminoheptanedioate (R02735, EC 5.1.1.7). Catalysed by diaminopimelate epimerase: CJD35_09200.
meso-2,6-Diaminoheptanedioate => L-Lysine. meso-2,6-Diaminoheptanedioate <=> L-Lysine + CO2 (R00451, EC 4.1.1.20). Catalysed by diaminopimelate decarboxylase: lysA (CJD35_07655), CJD35_11695.
D-Lysine => 6-Amino-2-oxohexanoate. D-Lysine + 2-Oxo acid <=> 6-Amino-2-oxohexanoate + D-Amino acid (R02851, EC 2.6.1.21). Catalysed by D-alanine transaminase: CJD35_07335.
